# Protein homeostasis > ubiquitin-proteasome system > ubiquitin-fold protein conjugation > RUB/NEDD8 conjugation (neddylation) > RUB ligase E3 activities

Organism: Lonicera japonica
Source: MapMan bin assignment (PLAZA 5.0)

Protein homeostasis > ubiquitin-proteasome system > ubiquitin-fold protein conjugation > RUB/NEDD8 conjugation (neddylation) > RUB ligase E3 activities > RUB ligase E3 protein (DCN1) (1):
Lj2C12T8

Identifier: 19.2.2.3.4
Parent bin: Protein homeostasis > ubiquitin-proteasome system > ubiquitin-fold protein conjugation > RUB/NEDD8 conjugation (neddylation)
Child terms with annotated genes: Protein homeostasis > ubiquitin-proteasome system > ubiquitin-fold protein conjugation > RUB/NEDD8 conjugation (neddylation) > RUB ligase E3 activities > RUB ligase E3 protein (DCN1) (1)
